Pantothenate and CoA biosynthesis - Aurantivibrio infirmus 4NH20-0068
KEGG pathway aif00770
Organism: Aurantivibrio infirmus 4NH20-0068
Projected from a reference pathway through KEGG orthologs, so not all of it need apply to this organism.
Only part of this genome's gene assignments is listed here.
Class: Metabolism > Metabolism of cofactors and vitamins

Reactions
Pantetheine 4'-phosphate <=> Dephospho-CoA. Dephospho-CoA + H2O <=> Pantetheine 4'-phosphate + AMP (R03036, EC 3.6.1.9). Catalysed by nucleoside triphosphate diphosphatase: mazG (NBRC116181_10340).
Pyruvate => (S)-2-Acetolactate. (S)-2-Acetolactate + CO2 <=> 2 Pyruvate (R00226, EC 2.2.1.6). Catalysed by acetolactate synthase I/III small subunit: ilvN_1 (NBRC116181_05650).
